Isopentenyl diphosphate biosynthesis via mevalonate pathway in Natronoarchaeum philippinense

Class: Isoprenoid biosynthesis. Proteins placed by automatic annotation (unreviewed entries).

Sub-pathway: isopentenyl diphosphate from (R)-mevalonate
Step 1 of 3: mevalonate kinase (EC 2.7.1.36). Genes: mvk (SAMN06269185_0618, A0A285N6X0)
  (R)-mevalonate + ATP = (R)-5-phosphomevalonate + ADP + H(+) [RHEA:17065]
